# Polyketide sugar unit biosynthesis - Candidatus Uabimicrobium amorphum
KEGG pathway uam00523
Organism: Candidatus Uabimicrobium amorphum (Prokaryotes > Bacteria > Planctomycetota > Uabimicrobium)
Projected from a reference pathway through KEGG orthologs, so not all of it need apply to this organism.
Class: Metabolism > Metabolism of terpenoids and polyketides

## dTDP-L-Rha biosynthesis, Glc-1P => dTDP-L-Rha (module M00793, complete in this genome)
1) D-Glucose 1-phosphate => dTDP-glucose. dTTP + D-Glucose 1-phosphate <=> Diphosphate + dTDP-glucose (R02328, EC 2.7.7.24). Catalysed by glucose-1-phosphate thymidylyltransferase: UABAM_03783.
2) dTDP-glucose => dTDP-4-oxo-6-deoxy-D-glucose. dTDP-glucose <=> dTDP-4-oxo-6-deoxy-D-glucose + H2O (R06513, EC 4.2.1.46). Catalysed by dTDP-glucose 4,6-dehydratase: UABAM_05807, UABAM_03782.
3) dTDP-4-oxo-6-deoxy-D-glucose <=> dTDP-4-dehydro-beta-L-rhamnose (R06514, EC 5.1.3.13). Catalysed by dTDP-4-dehydrorhamnose 3,5-epimerase: UABAM_04051.
4) dTDP-4-dehydro-beta-L-rhamnose => dTDP-L-rhamnose. dTDP-L-rhamnose + NADP+ <=> dTDP-4-dehydro-beta-L-rhamnose + NADPH + H+ (R02777, EC 1.1.1.133). Catalysed by dTDP-4-dehydrorhamnose reductase: UABAM_01105, UABAM_04799.

## Further reactions
- dTDP-4-oxo-alpha-D-xylose => dTDP-4-oxo-2-deoxy-alpha-D-pentos-2-ene. dTDP-4-oxo-alpha-D-xylose <=> dTDP-4-oxo-2-deoxy-alpha-D-pentos-2-ene + H2O (R11473, EC 4.2.1.-). Catalysed by dTDP-4-oxo-alpha-D-xylose 2,3-dehydratase: UABAM_05897.

## Compounds on the reference map, across all species
D-Glucose 1-phosphate; dTDP-4-dehydro-beta-L-rhamnose; dTDP-glucose; dTDP-6-deoxy-beta-L-talose; dTDP-L-rhamnose; dTDP-4-amino-4,6-dideoxy-D-glucose; dTDP-D-glucuronate; dTDP-3,4-dioxo-2,6-dideoxy-D-glucose; dTDP-D-fucose; dTDP-4-dimethylamino-4,6-dideoxy-5-C-methyl-D-allose; dTDP-4-oxo-5-C-methyl-L-rhamnose; dTDP-4-amino-4,6-dideoxy-5-C-methyl-D-allose; dTDP-4-oxo-6-deoxy-D-glucose; dTDP-3-oxo-6-deoxy-D-glucose; dTDP-3-oxo-4,6-dideoxy-D-glucose; dTDP-3-amino-3,4,6-trideoxy-D-glucose; dTDP-D-desosamine; dTDP-6-deoxy-D-allose; dTDP-3-methyl-4-oxo-2,6-dideoxy-L-allose; dTDP-L-mycarose; Maltol; dTDP-L-megosamine; dTDP-L-olivose; dTDP-L-oleandrose; dTDP-4-oxo-2,6-dideoxy-D-glucose; dTDP-3-amino-3,6-dideoxy-D-glucose; dTDP-4-oxo-6-deoxy-D-allose; dTDP-4-oxo-2,6-dideoxy-L-mannose; dTDP-4-oxo-2,6-dideoxy-D-allose; dTDP-D-mycaminose; dTDP-3-amino-2,3,6-trideoxy-4-keto-D-glucose; dTDP-5-dimethyl-L-lyxose; dTDP-3-oxo-2,6-dideoxy-D-glucose; dTDP-2,6-dideoxy-D-kanosamine; dTDP-D-angolosamine; dTDP-4-oxo-2,3,6-trideoxy-D-glucose; dTDP-4-amino-2,3,4,6-tetradeoxy-D-glucose; dTDP-D-forosamine; dTDP-3-methyl-4-oxo-2,6-dideoxy-D-glucose; dTDP-3-amino-3,6-dideoxy-alpha-D-galactopyranose; dTDP-3-dimethylamino-3,6-dideoxy-alpha-D-galactopyranose; dTDP-3-dehydro-6-deoxy-alpha-D-galactopyranose; dTDP-3-acetamido-3,6-dideoxy-alpha-D-galactopyranose; dTDP-alpha-D-fucofuranose; dTDP-3-O-methyl-4-oxo-2,6-dideoxy-L-mannose; dTDP-3-N,N-dimethylamino-2,3,6-trideoxy-4-keto-D-glucose; dTDP-3-N,N-dimethylamino-4-oxo-2,3,6-trideoxy-L-allose; dTDP-4-hydroxyamino-4,6-dideoxy-alpha-D-glucose; dTDP-4-deoxy-4-thio-alpha-D-digitoxose; dTDP-3-O-methyl-beta-L-rhamnose; dTDP-4-oxo-alpha-D-xylose; dTDP-4-oxo-2-deoxy-alpha-D-pentos-2-ene; dTDP-4-oxo-2-deoxy-beta-L-xylose; dTDP-4-amino-2,4-dideoxy-beta-L-xylose; dTDP-4-methylamino-2,4-dideoxy-beta-L-xylose; dTDP-4-ethylamino-3-O-methyl-2,4-dideoxy-L-threo-pentopyranose; dTDP-3-methyl-4-oxo-alpha-D-ribopyranose; dTDP-madurosamine

## Modules complete in this genome
- dTDP-L-Rha biosynthesis, Glc-1P => dTDP-L-Rha (M00793)

## Related pathways
- Novobiocin biosynthesis; Amino sugar and nucleotide sugar metabolism; Streptomycin biosynthesis; Biosynthesis of enediyne antibiotics
